Pathway: Histidine metabolism - Methanococcus vannielii
KEGG pathway mvn00340
Organism: Methanococcus vannielii (Prokaryotes > Archaea > Methanobacteriota > Methanococcus)
Derived from the reference map by orthology, which does not show that the pathway is active here.
Class: Metabolism > Amino acid metabolism

Histidine biosynthesis, PRPP => histidine (module M00026, partly present)
Step 1: 5-Phospho-alpha-D-ribose 1-diphosphate <=> 1-(5-Phospho-D-ribosyl)-ATP. 1-(5-Phospho-D-ribosyl)-ATP + Diphosphate <=> ATP + 5-Phospho-alpha-D-ribose 1-diphosphate (R01071, EC 2.4.2.17). Catalysed by ATP phosphoribosyltransferase: Mevan_0242.
Step 2: 1-(5-Phospho-D-ribosyl)-ATP => Phosphoribosyl-AMP. 1-(5-Phospho-D-ribosyl)-ATP + H2O <=> Phosphoribosyl-AMP + Diphosphate (R04035, EC 3.6.1.31). Catalysed by phosphoribosyl-ATP pyrophosphohydrolase: Mevan_1066.
Step 3: Phosphoribosyl-AMP => 5-(5-Phospho-D-ribosylaminoformimino)-1-(5-phosphoribosyl)-imidazole-4-carboxamide. Phosphoribosyl-AMP + H2O <=> 5-(5-Phospho-D-ribosylaminoformimino)-1-(5-phosphoribosyl)-imidazole-4-carboxamide (R04037, EC 3.5.4.19). Catalysed by phosphoribosyl-AMP cyclohydrolase: Mevan_1291.
Step 4: 5-(5-Phospho-D-ribosylaminoformimino)-1-(5-phosphoribosyl)-imidazole-4-carboxamide <=> N-(5'-Phospho-D-1'-ribulosylformimino)-5-amino-1-(5''-phospho-D-ribosyl)-4-imidazolecarboxamide (R04640, EC 5.3.1.16). Catalysed by phosphoribosylformimino-5-aminoimidazole carboxamide ribotide isomerase: Mevan_0992, Mevan_1405.
Step 5: N-(5'-Phospho-D-1'-ribulosylformimino)-5-amino-1-(5''-phospho-D-ribosyl)-4-imidazolecarboxamide => D-erythro-1-(Imidazol-4-yl)glycerol 3-phosphate. N-(5'-Phospho-D-1'-ribulosylformimino)-5-amino-1-(5''-phospho-D-ribosyl)-4-imidazolecarboxamide + L-Glutamine <=> D-erythro-1-(Imidazol-4-yl)glycerol 3-phosphate + 1-(5'-Phosphoribosyl)-5-amino-4-imidazolecarboxamide + L-Glutamate (R04558, EC 4.3.2.10). Catalysed by imidazole glycerol-phosphate synthase subunit HisF: Mevan_1024; imidazole glycerol-phosphate synthase subunit HisH: Mevan_1269.
Step 6: D-erythro-1-(Imidazol-4-yl)glycerol 3-phosphate => 3-(Imidazol-4-yl)-2-oxopropyl phosphate. D-erythro-1-(Imidazol-4-yl)glycerol 3-phosphate <=> 3-(Imidazol-4-yl)-2-oxopropyl phosphate + H2O (R03457, EC 4.2.1.19). Catalysed by imidazoleglycerol-phosphate dehydratase: Mevan_0002.
Step 7: 3-(Imidazol-4-yl)-2-oxopropyl phosphate <=> L-Histidinol phosphate. L-Histidinol phosphate + 2-Oxoglutarate <=> 3-(Imidazol-4-yl)-2-oxopropyl phosphate + L-Glutamate (R03243, EC 2.6.1.9). Catalysed by histidinol-phosphate aminotransferase: Mevan_0531.
Step 8: L-Histidinol phosphate => L-Histidinol. Reaction R03013. No gene is listed for this step.
Step 9: L-Histidinol => L-Histidinal. L-Histidinol + NAD+ <=> L-Histidinal + NADH + H+ (R03012, EC 1.1.1.23). Catalysed by histidinol dehydrogenase: Mevan_0291.
Step 10: L-Histidinal => L-Histidine. L-Histidinal + H2O + NAD+ <=> L-Histidine + NADH + H+ (R01163, EC 1.1.1.23). Catalysed by histidinol dehydrogenase: Mevan_0291.

Compounds on the reference map, across all species
L-Glutamate; 2-Oxoglutarate; L-Aspartate; 5-Phospho-alpha-D-ribose 1-diphosphate; L-Histidine; Carnosine; Histamine; N-Formimino-L-glutamate; Urocanate; L-Histidinol; N-Formyl-L-aspartate; N-Formyl-L-glutamate; L-Histidinol phosphate; N(pi)-Methyl-L-histidine; beta-Alanyl-N(pi)-methyl-L-histidine; 3-(Imidazol-4-yl)-2-oxopropyl phosphate; L-Histidinal; 1-(5-Phospho-D-ribosyl)-ATP; Phosphoribosyl-AMP; Imidazole-4-acetate; Imidazol-5-yl-pyruvate; N-Formimino-L-aspartate; 4-Imidazolone-5-propanoate; 1-(5-Phosphoribosyl)imidazole-4-acetate; D-erythro-1-(Imidazol-4-yl)glycerol 3-phosphate; 1-(5'-Phosphoribosyl)-5-amino-4-imidazolecarboxamide; 5-(5-Phospho-D-ribosylaminoformimino)-1-(5-phosphoribosyl)-imidazole-4-carboxamide; N-(5'-Phospho-D-1'-ribulosylformimino)-5-amino-1-(5''-phospho-D-ribosyl)-4-imidazolecarboxamide; N-Methylhistamine; Imidazole-4-acetaldehyde; (1-Ribosylimidazole)-4-acetate; 4-Imidazolone-5-acetate; 4-(beta-Acetylaminoethyl)imidazole; Hydantoin-5-propionate; Imidazole lactate; Ergothioneine; Thiourocanic acid; 4-Oxoglutaramate; Hercynine; Methylimidazole acetaldehyde; Methylimidazoleacetic acid; N-Carbamyl-L-glutamate; Isoglutamine; Formylisoglutamine; Dihydrourocanate; S-(Hercyn-2-yl)-L-cysteine S-oxide; gamma-L-Glutamyl-S-(hercyn-2-yl)-L-cysteine S-oxide

Related pathways
  Pentose phosphate pathway; Purine metabolism; Alanine, aspartate and glutamate metabolism
